# External stimuli response > symbiont > symbiosis signalling pathway > receptor kinase (SymRK/DMI2)

Organism: Amborella trichopoda
Source: MapMan bin assignment (PLAZA 5.0)

Genes assigned to this bin (1):
- ATR0800G034

Identifier: 26.10.1.3
Parent bin: External stimuli response > symbiont > symbiosis signalling pathway
